Lipoprotein biosynthesis (diacylglyceryl transfer) in Paracoccus laeviglucosivorans

Class: Protein modification. Proteins placed by automatic annotation (unreviewed entries).

Member: phosphatidylglycerol--prolipoprotein diacylglyceryl transferase (EC 2.5.1.145). Genes: lgt (SAMN06265221_10170, A0A521ADQ0)
  L-cysteinyl-[prolipoprotein] + a 1,2-diacyl-sn-glycero-3-phospho-(1'-sn-glycerol) = an S-1,2-diacyl-sn-glyceryl-L-cysteinyl-[prolipoprotein] + sn-glycerol 1-phosphate + H(+) [RHEA:56712]
